# Ribosome - Dellaglioa kimchii
KEGG pathway dki03010
Organism: Dellaglioa kimchii (Prokaryotes > Bacteria > Bacilli > Dellaglioa)
Genes are placed on KEGG's reference pathway by orthology. The organism may not use every step.
Only part of this genome's gene assignments is listed here.
Class: Genetic Information Processing > Translation

Genes
  rplJ (ACE83Q_04445): large subunit ribosomal protein L10 [K02864]
  rplK (ACE83Q_04455): large subunit ribosomal protein L11 [K02867]
  rplN (ACE83Q_07095): large subunit ribosomal protein L14 [K02874]
  rplO (ACE83Q_07140): large subunit ribosomal protein L15 [K02876]
  rplP (ACE83Q_07080): large subunit ribosomal protein L16 [K02878]
  rplR (ACE83Q_07125): large subunit ribosomal protein L18 [K02881]
  rplT (ACE83Q_03220): large subunit ribosomal protein L20 [K02887]
  rplU (ACE83Q_02905): large subunit ribosomal protein L21 [K02888]
  rplV (ACE83Q_07070): large subunit ribosomal protein L22 [K02890]
  rplW (ACE83Q_07055): large subunit ribosomal protein L23 [K02892]
  rplX (ACE83Q_07100): large subunit ribosomal protein L24 [K02895]
  rpmA (ACE83Q_02895): large subunit ribosomal protein L27 [K02899]
  rpmB (ACE83Q_02755): large subunit ribosomal protein L28 [K02902]
  rpmC (ACE83Q_07085): large subunit ribosomal protein L29 [K02904]
  rplC (ACE83Q_07045): large subunit ribosomal protein L3 [K02906]
  rpmD (ACE83Q_07135): large subunit ribosomal protein L30 [K02907]
  rpmG (ACE83Q_03055): large subunit ribosomal protein L33 [K02913]
  rpmG (ACE83Q_04475): large subunit ribosomal protein L33 [K02913]
  rpmH (ACE83Q_06060): large subunit ribosomal protein L34 [K02914]
  rpmI (ACE83Q_03225): large subunit ribosomal protein L35 [K02916]
  rpmJ (ACE83Q_07160): large subunit ribosomal protein L36 [K02919]
  rplE (ACE83Q_07105): large subunit ribosomal protein L5 [K02931]
  rplL (ACE83Q_04440): large subunit ribosomal protein L7/L12 [K02935]
  rplI (ACE83Q_06115): large subunit ribosomal protein L9 [K02939]
  rpsA (ACE83Q_02215): small subunit ribosomal protein S1 [K02945]
  rpsK (ACE83Q_07170): small subunit ribosomal protein S11 [K02948]
  rpsL (ACE83Q_07025): small subunit ribosomal protein S12 [K02950]
  rpsM (ACE83Q_07165): small subunit ribosomal protein S13 [K02952]
  rpsP (ACE83Q_02700): small subunit ribosomal protein S16 [K02959]
  rpsQ (ACE83Q_07090): small subunit ribosomal protein S17 [K02961]
  rpsR (ACE83Q_06105): small subunit ribosomal protein S18 [K02963]
  rpsS (ACE83Q_07065): small subunit ribosomal protein S19 [K02965]
  rpsB (ACE83Q_01870): small subunit ribosomal protein S2 [K02967]
  rpsU (ACE83Q_02080): small subunit ribosomal protein S21 [K02970]
  rpsC (ACE83Q_07075): small subunit ribosomal protein S3 [K02982]
  rpsD (ACE83Q_01325): small subunit ribosomal protein S4 [K02986]
  rpsE (ACE83Q_07130): small subunit ribosomal protein S5 [K02988]
  rpsF (ACE83Q_06095): small subunit ribosomal protein S6 [K02990]
  rpsG (ACE83Q_07030): small subunit ribosomal protein S7 [K02992]
  rpsH (ACE83Q_07115): small subunit ribosomal protein S8 [K02994]
  rpsI (ACE83Q_07215): small subunit ribosomal protein S9 [K02996]
